L-isoleucine biosynthesis in Aspergillus wentii DTO 134E9

Class: Amino-acid biosynthesis. Proteins placed by automatic annotation (unreviewed entries).

Sub-pathway: 2-oxobutanoate from L-threonine
Step 1 of 1: threonine ammonia-lyase (EC 4.3.1.19). Genes: ASPWEDRAFT_101040 (A0A1L9S1M8)
  L-threonine = 2-oxobutanoate + NH4(+) [RHEA:22108]

Sub-pathway: L-isoleucine from 2-oxobutanoate
Step 1 of 4: acetolactate synthase (EC 2.2.1.6). Genes: ASPWEDRAFT_49867 (A0A1L9RN56), ASPWEDRAFT_103521 (A0A1L9RWA9)
  2 pyruvate + H(+) = (2S)-2-acetolactate + CO2 [RHEA:25249]
Step 2 of 4: ketol-acid reductoisomerase (NADP(+)) (EC 1.1.1.86); ketol-acid reductoisomerase [NAD(P)(+)] (EC 1.1.1.383). Genes: ASPWEDRAFT_130093 (A0A1L9RNE7)
  (2R)-2,3-dihydroxy-3-methylbutanoate + NADP(+) = (2S)-2-acetolactate + NADPH + H(+) [RHEA:22068]
  (2R,3R)-2,3-dihydroxy-3-methylpentanoate + NADP(+) = (S)-2-ethyl-2-hydroxy-3-oxobutanoate + NADPH + H(+) [RHEA:13493]
Step 3 of 4: dihydroxy-acid dehydratase (EC 4.2.1.9). Genes: ASPWEDRAFT_118657 (A0A1L9R9M3), ASPWEDRAFT_170809 (A0A1L9RR00)
  (2R)-2,3-dihydroxy-3-methylbutanoate = 3-methyl-2-oxobutanoate + H2O [RHEA:24809]
  (2R,3R)-2,3-dihydroxy-3-methylpentanoate = (S)-3-methyl-2-oxopentanoate + H2O [RHEA:27694]
Step 3 of 4: dihydroxy-acid dehydratase (EC 4.2.1.9). Genes: ASPWEDRAFT_169317 (A0A1L9RX71)
  (2R,3R)-2,3-dihydroxy-3-methylpentanoate = (S)-3-methyl-2-oxopentanoate + H2O [RHEA:27694]
  (2R)-2,3-dihydroxy-3-methylbutanoate = 3-methyl-2-oxobutanoate + H2O [RHEA:24809]

Not placed at a step:
Other members. Genes: ASPWEDRAFT_23245 (A0A1L9S1W0)
